Organism: Lederbergia lenta. Proteins placed by automatic annotation (unreviewed entries).

Sub-pathway: formate from pyruvate
Step 1 of 1: formate C-acetyltransferase (EC 2.3.1.54). Genes: pflB (NCTC4824_00229, A0A2X4YI11)
  formate + acetyl-CoA = pyruvate + CoA [RHEA:11844]

Pathway: pyruvate fermentation (fermentation) in Lederbergia lenta.
